Organism: Weissella viridescens. Proteins placed by automatic annotation (unreviewed entries).

Sub-pathway: D-glyceraldehyde 3-phosphate and glycerone phosphate from D-glucose
Step 2 of 4: glucose-6-phosphate isomerase (EC 5.3.1.9). Genes: pgi (IV50_GL001417, A0A0R2H5N9)
  alpha-D-glucose 6-phosphate = beta-D-fructose 6-phosphate [RHEA:11816]

Sub-pathway: D-glyceraldehyde 3-phosphate from glycerone phosphate
Step 1 of 1: triose-phosphate isomerase (EC 5.3.1.1). Genes: IV50_GL001391 (A0A0R2H6Q3), IV50_GL000173 (A0A0R2HBT9)
  D-glyceraldehyde 3-phosphate = dihydroxyacetone phosphate [RHEA:18585]

Sub-pathway: pyruvate from D-glyceraldehyde 3-phosphate
Step 2 of 5: phosphoglycerate kinase (EC 2.7.2.3). Genes: pgk (IV50_GL000502, A0A0R2H3S3)
  (2R)-3-phosphoglycerate + ATP = (2R)-3-phospho-glyceroyl phosphate + ADP [RHEA:14801]
Step 3 of 5: phosphoglycerate mutase (2,3-diphosphoglycerate-dependent) (EC 5.4.2.11); phosphoglycerate mutase (2,3-diphosphoglycerate-independent) (EC 5.4.2.12). Genes: gpmA (IV50_GL001249, A0A0R2GYX1), gpmA (IV50_GL000461, A0A0R2HCP0)
  (2R)-2-phosphoglycerate = (2R)-3-phosphoglycerate [RHEA:15901]
Step 4 of 5: phosphopyruvate hydratase (EC 4.2.1.11). Genes: eno (IV50_GL001390, A0A0R2H0D9)
  (2R)-2-phosphoglycerate = phosphoenolpyruvate + H2O [RHEA:10164]
Step 5 of 5: pyruvate kinase (EC 2.7.1.40). Genes: IV50_GL001042 (A0A0R2H6B1)
  pyruvate + ATP = phosphoenolpyruvate + ADP + H(+) [RHEA:18157]

Pathway: glycolysis (carbohydrate degradation) in Weissella viridescens.
